# Chromatin organisation > nucleosome remodeling > other chromatin remodeling activities > SMARCAL1-like group

Organism: Allium sativum
Source: MapMan bin assignment (PLAZA 5.0)

Chromatin organisation > nucleosome remodeling > other chromatin remodeling activities > SMARCAL1-like group > chromatin remodeling factor (SMARCAL1) (1):
Asa6G04103

Identifier: 12.4.8.4
Parent bin: Chromatin organisation > nucleosome remodeling > other chromatin remodeling activities
Child terms with annotated genes: Chromatin organisation > nucleosome remodeling > other chromatin remodeling activities > SMARCAL1-like group > chromatin remodeling factor (SMARCAL1) (1)
